A KEGG organism pathway
Organism: Mycolicibacterium farcinogenes (Prokaryotes > Bacteria > Actinomycetota > Mycolicibacterium)
Derived from the reference map by orthology, which does not show that the pathway is active here.

[Reaction sequence 1]
(1) Acetyl-CoA <=> Acetyl phosphate. Acetyl-CoA + Orthophosphate <=> CoA + Acetyl phosphate (R00230, EC 2.3.1.8). Catalysed by phosphate acetyltransferase: pta (K6L26_27980).
(2) Acetyl phosphate <=> Acetate. ATP + Acetate <=> ADP + Acetyl phosphate (R00315, EC 2.7.2.1). Catalysed by acetate kinase: K6L26_27975.

[Further reactions]
- L-Cysteate => Taurine. L-Cysteate <=> Taurine + CO2 (R01682, EC 4.1.1.15). Catalysed by glutamate decarboxylase: K6L26_24665.
- 2-Oxoglutarate + Taurine => L-Glutamate + Sulfoacetaldehyde. Taurine + 2-Oxoglutarate <=> Sulfoacetaldehyde + L-Glutamate (R01684, EC 2.6.1.55). Catalysed by taurine---2-oxoglutarate transaminase: K6L26_20545.
- L-Glutamate => 2-Oxoglutarate. L-Glutamate + NAD+ + H2O <=> 2-Oxoglutarate + Ammonia + NADH + H+ (R00243, EC 1.4.1.2). Catalysed by glutamate dehydrogenase: K6L26_11840, K6L26_29040.
- Taurine => 5-L-Glutamyl-taurine. (5-L-Glutamyl)-peptide + Taurine <=> Peptide + 5-L-Glutamyl-taurine (R01687, EC 2.3.2.2). Catalysed by gamma-glutamyltranspeptidase / glutathione hydrolase: ggt (K6L26_18085).
- L-Alanine <=> Pyruvate. L-Alanine + NAD+ + H2O <=> Pyruvate + Ammonia + NADH + H+ (R00396, EC 1.4.1.1). Catalysed by alanine dehydrogenase: ald (K6L26_19710), ald (K6L26_29375).
- 3-Sulfino-L-alanine => Hypotaurine. 3-Sulfino-L-alanine <=> Hypotaurine + CO2 (R02466, EC 4.1.1.15). Catalysed by glutamate decarboxylase: K6L26_24665.

The pathway described above: Taurine and hypotaurine metabolism - Mycolicibacterium farcinogenes
KEGG pathway mfg00430
Class: Metabolism > Metabolism of other amino acids

[Modules complete in this genome]
- Phosphate acetyltransferase-acetate kinase pathway, acetyl-CoA => acetate (M00579)
